DUMP biosynthesis in Haloferax volcanii DS2

Class: Pyrimidine metabolism. Proteins placed by automatic annotation (unreviewed entries).

Sub-pathway: dUMP from dCTP (dUTP route)
Step 1 of 2: dCTP deaminase (EC 3.5.4.13). Genes: dcd (HVO_0661, D4GSS1)
  dCTP + H2O + H(+) = dUTP + NH4(+) [RHEA:22680]
